Organism: Aurantimonas HBX-1, genome GCF_021391535.1 (Alphaproteobacteria); 2 of 3 orthologous groups of one pathway present.

- SrkA, Homoserine kinase (COG2334; EC 2.7.1.39): LXB15_RS15700 (WP_233949331.1, 326 aa)
- ThrC, Threonine synthase (COG0498; EC 4.2.3.1): LXB15_RS15660 (WP_233949324.1, 469 aa)
Not found in this genome: ThrB (COG0083)

Pathway or system: Threonine biosynthesis.
